Urea cycle in Desulfopila aestuarii DSM 18488

Class: Nitrogen metabolism. Proteins placed by automatic annotation (unreviewed entries).

Sub-pathway: L-ornithine and urea from L-arginine
Step 1 of 1: arginase (EC 3.5.3.1). Genes: SAMN02745220_02744 (A0A1M7Y9H8)
  L-arginine + H2O = urea + L-ornithine [RHEA:20569]
